Acetyl-CoA biosynthesis in Bifidobacterium avesanii

Class: Metabolic intermediate biosynthesis. Proteins placed by automatic annotation (unreviewed entries).

Sub-pathway: acetyl-CoA from acetate
Step 1 of 2: acetate kinase (EC 2.7.2.1). Genes: ackA (GFD22_04850, A0A7K3TGT3)
  acetate + ATP = acetyl phosphate + ADP [RHEA:11352]
